Riboflavin biosynthesis in Desulfohalobium retbaense DSM 5692

Class: Cofactor biosynthesis. Proteins placed by automatic annotation (unreviewed entries).

Sub-pathway: 2-hydroxy-3-oxobutyl phosphate from D-ribulose 5-phosphate
Step 1 of 1: 3,4-dihydroxy-2-butanone-4-phosphate synthase (EC 4.1.99.12); GTP cyclohydrolase II (EC 3.5.4.25). Genes: ribBA (Dret_1422, C8X2R2)
  D-ribulose 5-phosphate = (2S)-2-hydroxy-3-oxobutyl phosphate + formate + H(+) [RHEA:18457]
  GTP + 4 H2O = 2,5-diamino-6-hydroxy-4-(5-phosphoribosylamino)-pyrimidine + formate + 2 phosphate + 3 H(+) [RHEA:23704]

Sub-pathway: 5-amino-6-(D-ribitylamino)uracil from GTP
Step 2 of 4: diaminohydroxyphosphoribosylaminopyrimidine deaminase (EC 3.5.4.26); 5-amino-6-(5-phosphoribosylamino)uracil reductase (EC 1.1.1.193). Genes: Dret_1420 (C8X2R0)
  2,5-diamino-6-hydroxy-4-(5-phosphoribosylamino)-pyrimidine + H2O + H(+) = 5-amino-6-(5-phospho-D-ribosylamino)uracil + NH4(+) [RHEA:21868]
  5-amino-6-(5-phospho-D-ribitylamino)uracil + NADP(+) = 5-amino-6-(5-phospho-D-ribosylamino)uracil + NADPH + H(+) [RHEA:17845]

Sub-pathway: riboflavin from 2-hydroxy-3-oxobutyl phosphate and 5-amino-6-(D-ribitylamino)uracil
Step 1 of 2: 6,7-dimethyl-8-ribityllumazine synthase (EC 2.5.1.78). Genes: ribH (Dret_1423, C8X2R3)
  (2S)-2-hydroxy-3-oxobutyl phosphate + 5-amino-6-(D-ribitylamino)uracil = 6,7-dimethyl-8-(1-D-ribityl)lumazine + phosphate + 2 H2O + H(+) [RHEA:26152]
